RNA processing > mRNA silencing > miRNA pathway > miRNA uridylation and cytidylation
Davidia involucrata, MapMan bin assignment (PLAZA 5.0)

Identifier: 16.9.2.9
Parent bin: RNA processing > mRNA silencing > miRNA pathway
Child terms with annotated genes: RNA processing > mRNA silencing > miRNA pathway > miRNA uridylation and cytidylation > uridylyltransferase (HESO1) (2); RNA processing > mRNA silencing > miRNA pathway > miRNA uridylation and cytidylation > uridylyltransferase (URT1) (2)

RNA processing > mRNA silencing > miRNA pathway > miRNA uridylation and cytidylation > uridylyltransferase (HESO1) (2):
Dinv26046, Dinv16252

RNA processing > mRNA silencing > miRNA pathway > miRNA uridylation and cytidylation > uridylyltransferase (URT1) (2):
- Dinv32401
- Dinv43736
